A KEGG organism pathway
Organism: Lacticaseibacillus rhamnosus GG (Prokaryotes > Bacteria > Bacilli > Lacticaseibacillus)
Derived from the reference map by orthology, which does not show that the pathway is active here.

Reaction sequence 1 (genes listed for only part of it):
1. Ammonia => L-Glutamine. ATP + L-Glutamate + Ammonia <=> ADP + Orthophosphate + L-Glutamine (R00253, EC 6.3.1.2). Catalysed by glutamine synthetase: LRHM_0518, LRHM_1632.
2. L-Glutamine => Carbamoyl phosphate. 2 ATP + L-Glutamine + HCO3- + H2O <=> 2 ADP + Orthophosphate + L-Glutamate + Carbamoyl phosphate (R00575, EC 6.3.5.5). Catalysed by carbamoyl-phosphate synthase large subunit: LRHM_1399; carbamoyl-phosphate synthase small subunit: LRHM_1400.
3. Carbamoyl phosphate => L-Citrulline. Reaction R01398. No gene is listed for this step.
4. L-Citrulline => N-(L-Arginino)succinate. ATP + L-Citrulline + L-Aspartate <=> AMP + Diphosphate + N-(L-Arginino)succinate (R01954, EC 6.3.4.5). Catalysed by argininosuccinate synthase: LRHM_2710.
5. N-(L-Arginino)succinate => L-Arginine. N-(L-Arginino)succinate <=> Fumarate + L-Arginine (R01086, EC 4.3.2.1). Catalysed by argininosuccinate lyase: LRHM_2711.
6. L-Arginine => CO2 + Ammonia. Reaction R13308. No gene is listed for this step.

Further reactions:
  L-Glutamate <=> Ammonia. L-Glutamate + NADP+ + H2O <=> 2-Oxoglutarate + Ammonia + NADPH + H+ (R00248, EC 1.4.1.4). Catalysed by glutamate dehydrogenase (NADP+): LRHM_0595.
  L-Glutamine => Ammonia. L-Glutamine + H2O <=> L-Glutamate + Ammonia (R00256, EC 3.5.1.2, 6.3.5.5). Catalysed by carbamoyl-phosphate synthase large subunit: LRHM_1399; carbamoyl-phosphate synthase small subunit: LRHM_1400; phosphoribosylformylglycinamidine synthase subunit PurQ / glutaminase: LRHM_1745.

This pathway is Arginine biosynthesis - Lacticaseibacillus rhamnosus GG.
KEGG pathway lrg00220
Class: Metabolism > Amino acid metabolism
